Organism: Chenopodium quinoa
Source: MapMan bin assignment (PLAZA 5.0)

Genes assigned to this bin (2):
- LOC110728079 (guanine nucleotide-binding protein-like NSN1)
- LOC110731881 (guanine nucleotide-binding protein-like NSN1)

MapMan bin: Protein biosynthesis > ribosome biogenesis > large ribosomal subunit (LSU) > LSU processome > pre-60S ribosomal subunit nuclear assembly > regulatory GTPase (NUG1/NSN1)
Identifier: 17.1.2.2.1.9
Parent bin: Protein biosynthesis > ribosome biogenesis > large ribosomal subunit (LSU) > LSU processome > pre-60S ribosomal subunit nuclear assembly
